A KEGG organism pathway
Organism: Mycobacterium dioxanotrophicus (Prokaryotes > Bacteria > Actinomycetota > Mycobacterium)
Genes are placed on KEGG's reference pathway by orthology. The organism may not use every step.

[Reactions]
5-Methylphenazine-1-carboxylate => Pyocyanine. 5-Methylphenazine-1-carboxylate + NADH + Oxygen <=> Pyocyanine + NAD+ + CO2 + H2O (R11346, EC 1.14.13.218). Catalysed by 5-methylphenazine-1-carboxylate 1-monooxygenase: BTO20_14290.
Chorismate => Anthranilate. Chorismate + L-Glutamine <=> Anthranilate + Pyruvate + L-Glutamate (R00986, EC 4.1.3.27). Catalysed by anthranilate synthase component I: BTO20_17815.
Phenazine-1-carboxylate => 1-Hydroxyphenazine. Phenazine-1-carboxylate + NADH + Oxygen + H+ <=> 1-Hydroxyphenazine + NAD+ + CO2 + H2O (R11578, EC 1.14.13.218). Catalysed by 5-methylphenazine-1-carboxylate 1-monooxygenase: BTO20_14290.

The pathway described above: Phenazine biosynthesis - Mycobacterium dioxanotrophicus
KEGG pathway mdx00405
Class: Metabolism > Biosynthesis of other secondary metabolites
